TCA cycle in Pseudomonas putida KT2440

Genome GCF_000007565.2 (Gammaproteobacteria); 16 of 16 orthologous groups present.

- GltA, Citrate synthase (COG0372; EC 2.3.3.16): PP_RS12185 (WP_003250313.1, 375 aa), PP_RS21775 (WP_003254218.1, 429 aa)
  oxaloacetate + acetyl-CoA + H2O = citrate + CoA + H(+)
- AcnA, Aconitase A (COG1048; EC 4.2.1.3): PP_RS10965 (WP_010953110.1, 913 aa), PP_RS12190 (WP_010953299.1, 862 aa)
  citrate = D-threo-isocitrate
- AcnB, Aconitase B (COG1049; EC 4.2.1.3): PP_RS12205 (WP_010953302.1, 869 aa)
  citrate = D-threo-isocitrate
- Icd, Isocitrate dehydrogenase (COG0538; EC 1.1.1.42): PP_RS20860 (WP_010954814.1, 418 aa)
  D-threo-isocitrate + NADP(+) = 2-oxoglutarate + CO2 + NADPH
- IcdM, Isocitrate dehydrogenase (COG2838; EC 1.1.1.42): PP_RS20865 (WP_010954815.1, 741 aa)
  D-threo-isocitrate + NADP(+) = 2-oxoglutarate + CO2 + NADPH
- LeuB, Isocitrate dehydrogenase (COG0473; EC 1.1.1.42): PP_RS10320 (WP_003247194.1, 360 aa)
  D-threo-isocitrate + NADP(+) = 2-oxoglutarate + CO2 + NADPH
- SucA, 2-oxoglutarate dehydrogenase complex, dehydrogenase (E1) component (COG0567; EC 1.2.4.2): PP_RS21750 (WP_010954951.1, 943 aa)
  N(6)-[(R)-lipoyl]-L-lysyl-[protein] + 2-oxoglutarate + H(+) = N(6)-[(R)-S(8)-succinyldihydrolipoyl]-L-lysyl-[protein] + CO2
- SucD, Succinyl-CoA synthetase, alpha subunit (COG0074; EC 6.2.1.5): PP_RS21730 (WP_003254203.1, 294 aa)
  succinate + ATP + CoA = succinyl-CoA + ADP + phosphate
- SucC, Succinyl-CoA synthetase, beta subunit (COG0045; EC 6.2.1.5): PP_RS21735 (WP_003254205.1, 388 aa)
  succinate + ATP + CoA = succinyl-CoA + ADP + phosphate
- SdhA, Succinate dehydrogenase, flavoprotein subunit (COG1053; EC 1.3.5.1): PP_RS01100 (WP_010951589.1, 574 aa), PP_RS13560 (WP_010953522.1, 570 aa), PP_RS13585 (WP_010953527.1, 562 aa), PP_RS13595 (WP_010953528.1, 577 aa), PP_RS21760 (WP_003254213.1, 590 aa)
  a quinone + succinate = fumarate + a quinol
- SdhB/FrdB, Succinate dehydrogenase, Fe-S protein subunit (COG0479; EC 1.3.5.1): PP_RS21755 (WP_003254212.1, 234 aa)
  a quinone + succinate = fumarate + a quinol
- TtdA, Fumarate hydratase class I, N-terminal domain (COG1951; EC 4.2.1.2): PP_RS04730 (WP_003255232.1, 507 aa)
  (S)-malate = fumarate + H2O
- FumA, Fumarate hydratase class I, C-terminal domain (COG1838; EC 4.2.1.2): PP_RS04730 (WP_003255232.1, 507 aa)
  (S)-malate = fumarate + H2O
- FumC, Fumarase hydratase, class II (COG0114; EC 4.2.1.2): PP_RS04960 (WP_049586460.1, 458 aa), PP_RS09020 (WP_010952795.1, 464 aa)
  (S)-malate = fumarate + H2O
- Mdh, Malate dehydrogenase (COG0039; EC 1.1.1.37): PP_RS03500 (WP_049586352.1, 309 aa)
  (S)-malate + NAD(+) = oxaloacetate + NADH + H(+)
- AllD, Malate dehydrogenase (COG2055; EC 1.1.1.37): PP_RS14010 (WP_049586264.1, 231 aa), PP_RS14730 (WP_049586182.1, 352 aa), PP_RS18655 (WP_049588100.1, 341 aa)
  (S)-malate + NAD(+) = oxaloacetate + NADH + H(+)
